Organism: Saccharomonospora azurea NA-128. Proteins placed by automatic annotation (unreviewed entries).

Sub-pathway: XMP from IMP
Step 1 of 1: IMP dehydrogenase (EC 1.1.1.205). Genes: guaB (SacazDRAFT_03282, H8G4U2)
  IMP + NAD(+) + H2O = XMP + NADH + H(+) [RHEA:11708]

Pathway: XMP biosynthesis via de novo pathway (purine metabolism) in Saccharomonospora azurea NA-128.
